Organism: Streptomyces venezuelae ATCC 10712. Proteins placed by automatic annotation (unreviewed entries).

Sub-pathway: D-glyceraldehyde 3-phosphate and beta-D-fructose 6-phosphate from D-ribose 5-phosphate and D-xylulose 5-phosphate (non-oxidative stage)
Step 2 of 3: transaldolase (EC 2.2.1.2). Genes: tal (SVEN_1565, F2RGP1)
  D-sedoheptulose 7-phosphate + D-glyceraldehyde 3-phosphate = D-erythrose 4-phosphate + beta-D-fructose 6-phosphate [RHEA:17053]

Sub-pathway: D-ribulose 5-phosphate from D-glucose 6-phosphate (oxidative stage)
Step 1 of 3: glucose-6-phosphate dehydrogenase (NADP(+)) (EC 1.1.1.49); glucose-6-phosphate dehydrogenase [NAD(P)(+)] (EC 1.1.1.363). Genes: zwf (SVEN_1566, F2RGP2)
  D-glucose 6-phosphate + NADP(+) = 6-phospho-D-glucono-1,5-lactone + NADPH + H(+) [RHEA:15841]
Step 2 of 3: 6-phosphogluconolactonase (EC 3.1.1.31). Genes: pgl (SVEN_1568, F2RGP4)
  6-phospho-D-glucono-1,5-lactone + H2O = 6-phospho-D-gluconate + H(+) [RHEA:12556]

Pathway: pentose phosphate pathway (carbohydrate degradation) in Streptomyces venezuelae ATCC 10712.
